One subsystem of Path2Models BMID000000141255, a genome-scale metabolic model of Xenopus tropicalis: 3 reactions and 2 genes.
The model assigns no subsystems; reactions are grouped by the KEGG pathway of their KEGG reaction, so a group may be only a fragment of its pathway. Arrows are two-way because the pipeline did not curate directions.

reaction | equation | compartment | EC | gene rule | PMID
farnesyl-diphosphate:farnesyl-diphosphate farnesyltransferase | 2 Farnesyl diphosphate ⇌ diphosphate(3-) + presqualene diphosphate | intracellular | 2.5.1.-, 2.5.1.103, 2.5.1.21, 2.5.1.96 | fdft1 | -
presqualene-diphosphate diphosphate-lyase (reducing, squalene-forming) | H(+) + presqualene diphosphate + NADPH ⇌ diphosphate(3-) + squalene + NADP(+) | intracellular | 1.3.1.-, 1.3.1.96, 2.5.1.21 | fdft1 | -
squalene,NADPH:oxygen oxidoreductase (2,3-epoxidizing) | H(+) + squalene + dioxygen + NADPH ⇌ (S)-2,3-epoxysqualene + H2O + NADP(+) | intracellular | 1.14.13.132, 1.14.99.7 | sqle | -

Genes: fdft1, sqle

Subsystem: Sesquiterpenoid and triterpenoid biosynthesis